Vesicle trafficking > Golgi-ER retrograde trafficking > protein cargo receptor activities > cargo receptor (ERV-B)
Sequoiadendron giganteum, MapMan bin assignment (PLAZA 5.0)

Identifier: 22.2.2.2
Parent bin: Vesicle trafficking > Golgi-ER retrograde trafficking > protein cargo receptor activities

Genes assigned to this bin (1):
- SEGI_24758
